Amino acid metabolism > biosynthesis > shikimate family > tryptophan > anthranilate synthase heterodimer > subunit beta
Allium sativum, MapMan bin assignment (PLAZA 5.0)

Identifier: 4.1.5.3.1.2
Parent bin: Amino acid metabolism > biosynthesis > shikimate family > tryptophan > anthranilate synthase heterodimer

Genes assigned to this bin (2):
- Asa6G05928
- Asa2G00728
